Organism: Medicago truncatula
Source: MapMan bin assignment (PLAZA 5.0)

Genes assigned to this bin (2):
- Medtr8g012995
- Medtr5g035810

MapMan bin: Protein biosynthesis > ribosome biogenesis > rRNA biosynthesis > rRNA processing factor (IRP1)
Identifier: 17.1.1.4
Parent bin: Protein biosynthesis > ribosome biogenesis > rRNA biosynthesis
